Carbohydrate-active enzymes of one genome, by CAZy family (locus or protein name [GenBank protein]).
Glycoside Hydrolases (GH) in 2 proteins; GlycosylTransferases (GT) in 20 proteins; Carbohydrate-Binding Modules (CBM) in 1 proteins

GH26 (1): XF24_00472 (fragment) [AKH32805.1]
GH30 (1): XF24_00370 [AKH32711.1]
GT2 (6): XF24_00538 (Epse_1) [AKH32867.1]; XF24_00621 [AKH32949.1]; XF24_00887 [AKH33210.1]; XF24_00495 [AKH32828.1]; XF24_00136 (IcaA) [AKH32501.1]; XF24_00540 (Epse_2) [AKH32869.1]
GT4 (7): XF24_00620 [AKH32948.1]; XF24_00892 [AKH33215.1]; XF24_00341 (fragment) [AKH32682.1]; XF24_00891 (fragment) [AKH33214.1]; XF24_00836 [AKH33159.1]; XF24_00890 [AKH33213.1]; XF24_00539 [AKH32868.1]
GT6 (1): XF24_00541 [AKH32870.1]
GT26 (1): XF24_00059 [AKH32424.1]
GT28 (1): XF24_00492 (MurG) [AKH32825.1]
GT32 (1): XF24_00542 [AKH32871.1]
GT51 (2): XF24_00592 (Mrca_2) [AKH32920.1]; XF24_00534 (Mrca_1) [AKH32863.1]
GT119 (1): XF24_00660 (FtsW) [AKH32986.1]
CBM50 (1): XF24_00499 (Sle1) [AKH32831.1]

The entry described above is candidate division SR1 bacterium Aalborg_AAW-1.